Caprolactam degradation - Mycobacteroides immunogenum
KEGG pathway miz00930
Organism: Mycobacteroides immunogenum (Prokaryotes > Bacteria > Actinomycetota > Mycobacteroides)
Genes are placed on KEGG's reference pathway by orthology. The organism may not use every step.
Class: Metabolism > Xenobiotics biodegradation and metabolism

Reactions:
5-Carboxy-2-pentenoyl-CoA => (3S)-3-Hydroxyadipyl-CoA. 5-Carboxy-2-pentenoyl-CoA + H2O <=> (3S)-3-Hydroxyadipyl-CoA (R06942, EC 4.2.1.17). Catalysed by enoyl-CoA hydratase: BAB75_06470, BAB75_14815, BAB75_18125; 3-hydroxyacyl-CoA dehydrogenase / enoyl-CoA hydratase / 3-hydroxybutyryl-CoA epimerase: BAB75_04755.
(3S)-3-Hydroxyadipyl-CoA => 3-Oxoadipyl-CoA. (3S)-3-Hydroxyadipyl-CoA + NAD+ <=> 3-Oxoadipyl-CoA + NADH + H+ (R06941, EC 1.1.1.35). Catalysed by 3-hydroxyacyl-CoA dehydrogenase / enoyl-CoA hydratase / 3-hydroxybutyryl-CoA epimerase: BAB75_04755.
Cyclohexane => Cyclohexanol. Cyclohexane + Oxygen + NADH + H+ <=> Cyclohexanol + NAD+ + H2O (R06945, EC 1.14.15.3). Catalysed by alkane 1-monooxygenase: BAB75_20470.
